Organism: Lolium perenne
Source: MapMan bin assignment (PLAZA 5.0)

Class I interference-sensitive pathway (11):
V3.Lp_chr1_0G16750, V3.Lp_chr2_0G15860, V3.Lp_chr2_0G21966, V3.Lp_chr2_0G8550, V3.Lp_chr3_0G21536, V3.Lp_chr4_0G20884, V3.Lp_chr4_0G3288, V3.Lp_chr5_0G18198, V3.Lp_chr6_0G12444, V3.Lp_chr6_0G7526, V3.Lp_chr7_0.1G10080

Class II interference-insensitive pathway (12):
V3.Lp_chr2_0G11884, V3.Lp_chr2_0G22790, V3.Lp_chr2_0G5236, V3.Lp_chr3_0G24112, V3.Lp_chr3_0G24114, V3.Lp_chr3_0G24116, V3.Lp_chr3_0G24138, V3.Lp_chr5_0G16820, V3.Lp_chr5_0G2418, V3.Lp_chr6_0G6772, V3.Lp_chr7_0.1G1326, V3.Lp_chr7_0.1G8152

RTR Holliday junction dissolution complex (4):
V3.Lp_chr4_0G25726, V3.Lp_chr2_0G16914, V3.Lp_chr3_0G15380, V3.Lp_chr2_0G14882

FANCM-MHF DNA remodeling complex (2):
V3.Lp_chr2_0G14990, V3.Lp_chr4_0G11742

FIGL1-FLIP regulator complex (2):
V3.Lp_chr1_0G11352, V3.Lp_chr4_0G26664

MapMan bin: Cell cycle organisation > mitosis and meiosis > meiotic recombination > meiotic crossover
Identifier: 13.3.5.5
Parent bin: Cell cycle organisation > mitosis and meiosis > meiotic recombination
Child terms with annotated genes: Cell cycle organisation > mitosis and meiosis > meiotic recombination > meiotic crossover > class I interference-sensitive crossover pathway (11); Cell cycle organisation > mitosis and meiosis > meiotic recombination > meiotic crossover > class II interference-insensitive crossover pathway (12); Cell cycle organisation > mitosis and meiosis > meiotic recombination > meiotic crossover > RTR Holliday junction dissolution complex (4); Cell cycle organisation > mitosis and meiosis > meiotic recombination > meiotic crossover > FANCM-MHF DNA remodeling complex (2); Cell cycle organisation > mitosis and meiosis > meiotic recombination > meiotic crossover > FIGL1-FLIP meiotic crossover regulator complex (2)
